Organism: Zoysia japonica ssp. nagirizaki
Source: MapMan bin assignment (PLAZA 5.0)

Genes assigned to this bin (4):
Zjn_sc00016.1.g05380.1.sm.mkhc, Zjn_sc00031.1.g00130.1.sm.mkhc, Zjn_sc00129.1.g00980.1.sm.mkhc, Zjn_sc00129.1.g00990.1.sm.mkhc

MapMan bin: Protein homeostasis > ubiquitin-proteasome system > ubiquitin-fold protein conjugation > SUMO conjugation (sumoylation) > SUMO E3 ligase activities > E3 ligase (SIZ1)
Identifier: 19.2.2.2.4.1
Parent bin: Protein homeostasis > ubiquitin-proteasome system > ubiquitin-fold protein conjugation > SUMO conjugation (sumoylation) > SUMO E3 ligase activities
